Chromatin organisation > DNA methylation > RNA-directed DNA methylation (RdDM) pathway > siRNA-integrating factor (AGO)
Manihot esculenta, MapMan bin assignment (MapMan store resource 540)

Identifier: 12.5.1.13
Parent bin: Chromatin organisation > DNA methylation > RNA-directed DNA methylation (RdDM) pathway

Genes assigned to this bin (3):
- LOC110606518 (protein argonaute 4)
- LOC110609091 (protein argonaute 4)
- manes.13g065100
